Dimethylallyl diphosphate biosynthesis in Cyanobium usitatum str. Tous

Class: Isoprenoid biosynthesis. Proteins placed by automatic annotation (unreviewed entries).

Sub-pathway: dimethylallyl diphosphate from (2E)-4-hydroxy-3-methylbutenyl diphosphate
Step 1 of 1: 4-hydroxy-3-methylbut-2-enyl diphosphate reductase (EC 1.17.7.4). Genes: ispH (C7K55_08315, A0A2P7MV61)
  dimethylallyl diphosphate + 2 oxidized [2Fe-2S]-[ferredoxin] + H2O = (2E)-4-hydroxy-3-methylbut-2-enyl diphosphate + 2 reduced [2Fe-2S]-[ferredoxin] + 2 H(+) [RHEA:24825]
  isopentenyl diphosphate + 2 oxidized [2Fe-2S]-[ferredoxin] + H2O = (2E)-4-hydroxy-3-methylbut-2-enyl diphosphate + 2 reduced [2Fe-2S]-[ferredoxin] + 2 H(+) [RHEA:24488]
